UDP-D-apiose biosynthesis

Organism: Oryza rufipogon
Source: Plant Reactome R-ORU-5654894; GO: UDP-D-apiose biosynthetic process (GO:0033352)

Inferred computationally, by protein orthology, from the curated rice pathway; names of forms and residue numbers follow that pathway's proteins.

Parent pathway: Carbohydrate metabolism

Steps:

Step 1. UDP-?-D-glucuronate [cytosol]->UDP-alpha-D-apiose [cytosol]
Inputs: UDP-?-D-glucuronate + H+
Outputs: UDP-alpha-D-apiose + CO2
Compartment: cytosol
Catalyst: ORUFI01G48750, catalytic activity
Where:
  UDP-?-D-glucuronate = UDP-alpha-D-glucuronate(3-)

Participating genes (1): ORUFI01G48750